Organism: Paenibacillus glacialis. Proteins placed by automatic annotation (unreviewed entries).

Sub-pathway: L-cysteine from L-serine
Step 1 of 2: serine O-acetyltransferase (EC 2.3.1.30). Genes: PGLA_22525 (A0A168EFT8)
  L-serine + acetyl-CoA = O-acetyl-L-serine + CoA [RHEA:24560]
Step 2 of 2: cysteine synthase (EC 2.5.1.47). Genes: PGLA_11300 (A0A168L048), PGLA_09940 (A0A168L1T6)
  O-acetyl-L-serine + hydrogen sulfide = L-cysteine + acetate [RHEA:14829]

Pathway: L-cysteine biosynthesis (amino-acid biosynthesis) in Paenibacillus glacialis.
